Organism: Galbibacter orientalis DSM 19592. Proteins placed by automatic annotation (unreviewed entries).

Sub-pathway: GMP from XMP (L-Gln route)
Step 1 of 1: GMP synthase (glutamine-hydrolyzing) (EC 6.3.5.2). Genes: guaA (JoomaDRAFT_0127, I3C0P4)
  XMP + L-glutamine + ATP + H2O = GMP + L-glutamate + AMP + diphosphate + 2 H(+) [RHEA:11680]

Pathway: GMP biosynthesis (purine metabolism) in Galbibacter orientalis DSM 19592.
